Organism: Ananas comosus
Source: MapMan bin assignment (PLAZA 5.0)

Subgroup 1 (1):
- LOC109714346 (WD repeat-containing protein 70)

Subgroup 2 (3):
LOC109717637, Aco009329, LOC109713886

Subgroup 3 (1):
Aco009548

COP1-SPA subcomplex (4):
- Aco000398
- Aco001355
- Aco005533
- LOC109717697 (protein SPA1-RELATED 3)

MapMan bin: Protein homeostasis > ubiquitin-proteasome system > ubiquitin-fold protein conjugation > Cullin-based ubiquitylation complexes > CUL4-DDB1 E3 ubiquitin ligase complexes > substrate adaptor activities
Identifier: 19.2.2.8.3.4
Parent bin: Protein homeostasis > ubiquitin-proteasome system > ubiquitin-fold protein conjugation > Cullin-based ubiquitylation complexes > CUL4-DDB1 E3 ubiquitin ligase complexes
Child terms with annotated genes: Protein homeostasis > ubiquitin-proteasome system > ubiquitin-fold protein conjugation > Cullin-based ubiquitylation complexes > CUL4-DDB1 E3 ubiquitin ligase complexes > substrate adaptor activities > substrate adaptor (OZS3) (1); Protein homeostasis > ubiquitin-proteasome system > ubiquitin-fold protein conjugation > Cullin-based ubiquitylation complexes > CUL4-DDB1 E3 ubiquitin ligase complexes > substrate adaptor activities > substrate adaptor (ABD1) (3); Protein homeostasis > ubiquitin-proteasome system > ubiquitin-fold protein conjugation > Cullin-based ubiquitylation complexes > CUL4-DDB1 E3 ubiquitin ligase complexes > substrate adaptor activities > substrate adaptor (ASG2) (1); Protein homeostasis > ubiquitin-proteasome system > ubiquitin-fold protein conjugation > Cullin-based ubiquitylation complexes > CUL4-DDB1 E3 ubiquitin ligase complexes > substrate adaptor activities > COP1-SPA substrate adaptor subcomplex (4)
